Organism: Drosophila erecta. Proteins placed by automatic annotation (unreviewed entries).

Member: trimethyllysine dioxygenase (EC 1.14.11.8). Genes: Dere\GG15479 (Dere_GG15479, B3NYY8)
  N(6),N(6),N(6)-trimethyl-L-lysine + 2-oxoglutarate + O2 = (3S)-3-hydroxy-N(6),N(6),N(6)-trimethyl-L-lysine + succinate + CO2 [RHEA:14181]
Other members. Genes: Dere\GG22499 (Dere_GG22499, B3NRM0), Dere\GG17850 (Dere_GG17850, B3NUZ4), Dere\GG12825 (Dere_GG12825, B3P9D5)

Pathway: carnitine biosynthesis (amine and polyamine biosynthesis) in Drosophila erecta.
